MapMan bin: RNA biosynthesis > transcriptional regulation > transcriptional repression > transcriptional co-repressor (TPL/TPR)
Species: Trochodendron aralioides
Database: MapMan bin assignment (PLAZA 5.0)
Identifier: 15.5.51.1
Parent bin: RNA biosynthesis > transcriptional regulation > transcriptional repression

Genes assigned to this bin (10):
- TAR633G1606
- TAR383G0745
- TAR626G0227
- TAR374G0748
- TAR626G1648
- TAR625G0987
- TAR365G0494
- TAR383G0842
- TAR362G0084
- TAR383G0916
